L-proline biosynthesis in Eisenbergiella porci

Class: Amino-acid biosynthesis. Proteins placed by automatic annotation (unreviewed entries).

Sub-pathway: L-glutamate 5-semialdehyde from L-glutamate
Step 1 of 2: glutamate 5-kinase (EC 2.7.2.11). Genes: proB (FYJ45_11610, A0A6N7WHH2)
  L-glutamate + ATP = L-glutamyl 5-phosphate + ADP [RHEA:14877]
Step 2 of 2: glutamate-5-semialdehyde dehydrogenase (EC 1.2.1.41). Genes: proA (FYJ45_11595, A0A6N7WGP3)
  L-glutamate 5-semialdehyde + phosphate + NADP(+) = L-glutamyl 5-phosphate + NADPH + H(+) [RHEA:19541]

Sub-pathway: L-proline from L-glutamate 5-semialdehyde
Step 1 of 1: pyrroline-5-carboxylate reductase (EC 1.5.1.2). Genes: proC (FYJ45_10715, A0A6N7WG97)
  L-proline + NADP(+) = (S)-1-pyrroline-5-carboxylate + NADPH + 2 H(+) [RHEA:14109]
  L-proline + NAD(+) = (S)-1-pyrroline-5-carboxylate + NADH + 2 H(+) [RHEA:14105]
